Target: Nhlh2
Organism: Mus musculus (translated from human by orthology)
Identifier: Q64221
Protein name: Helix-loop-helix protein 2

Regulation collected from pathway and interaction resources:
Lmo3 activates Nhlh2 [HPRD, SIGNOR; PMID 15930276, 21573214]
Sirt1 (NAD-dependent protein deacetylase sirtuin-1) activates Nhlh2 [SIGNOR; PMID 22169038]
Tp53 (Cellular tumor antigen p53) induces transcription of Nhlh2 [DoRothEA-A, PAZAR, RegNetwork, TRED, DoRothEA confidence A; PMID 21394211]
Deacetylation at Lys49 by Sirt1 [SIGNOR; PMID 22169038]
Binding partners, no direction known: Tcf12 [HINT, HuRI; PMID 33961781]; Tcf4 [HINT, HuRI; PMID 33961781]